Pathway: Glycosphingolipid biosynthesis - lacto and neolacto series - Geotrypetes seraphini (Gaboon caecilian)
KEGG pathway gsh00601
Organism: Geotrypetes seraphini (Gaboon caecilian) (Eukaryotes > Animals > Amphibians > Gymnophiona)
Genes are placed on KEGG's reference pathway by orthology. The organism may not use every step.
Class: Metabolism > Glycan biosynthesis and metabolism

[Glycosphingolipid biosynthesis, lacto-series, LacCer => Lc4Cer (module M00070, complete in this genome)]
1) Lactosylceramide => Lc3Cer. UDP-N-acetyl-D-glucosamine + Lactosylceramide <=> UDP + Lc3Cer (R05971, EC 2.4.1.206). Catalysed by beta-1,3-N-acetylglucosaminyltransferase 5: 117366333, B3GNT5 (117366335).
2) Lc3Cer => Lc4Cer. UDP-D-galactose + Lc3Cer <=> UDP + Lc4Cer (R06006, EC 2.4.1.86). Catalysed by beta-1,3-galactosyltransferase 1: B3GALT1 (117361502); beta-1,3-galactosyltransferase 2: 117350803, B3GALT2 (117367840).

[Further reactions]
* Lc3Cer => Paragloboside. UDP-D-galactose + Lc3Cer <=> UDP + Paragloboside (R05977, EC 2.4.1.275, 2.4.1.-). Catalysed by beta-1,4-galactosyltransferase 1: B4GALT1 (117347383); beta-1,4-galactosyltransferase 2: B4GALT2 (117346681); beta-1,4-galactosyltransferase 3: B4GALT3 (117350211), 117359521; beta-1,4-galactosyltransferase 4: B4GALT4 (117359951).
* Lc4Cer => 3'-isoLM1. CMP-N-acetylneuraminate + Lc4Cer <=> CMP + 3'-isoLM1 (R06153, EC 2.4.3.6). Catalysed by N-acetyllactosaminide alpha-2,3-sialyltransferase (sialyltransferase 6): ST3GAL3 (117346710); beta-galactoside alpha-2,3-sialyltransferase (sialyltransferase 4C): ST3GAL4 (117347188).
* Lc4Cer => IV2Fuc-Lc4Cer. GDP-L-fucose + Lc4Cer <=> GDP + IV2Fuc-Lc4Cer (R06156, EC 2.4.1.69). Catalysed by galactoside 2-L-fucosyltransferase 1/2: 117365462, 117368079, 117368667, 117368675, 117368676, 117368677, 117368679, 117368716, 117368717.
* IV2Fuc-Lc4Cer => Type IA glycolipid. UDP-N-acetyl-D-galactosamine + IV2Fuc-Lc4Cer <=> UDP + Type IA glycolipid (R06167, EC 2.4.1.40). Catalysed by histo-blood group ABO system transferase: 117346320, 117346602, 117346605, 117346607, 117346609, 117367697, GBGT1 (117368381).
* IV2Fuc-Lc4Cer => Type IB glycolipid. UDP-D-galactose + IV2Fuc-Lc4Cer <=> UDP + Type IB glycolipid (R06168, EC 2.4.1.37). Catalysed by histo-blood group ABO system transferase: 117346320, 117346602, 117346605, 117346607, 117346609, 117367697, GBGT1.
* (Gal)3 (Glc)1 (GlcNAc)1 (Cer)1 => Type IB glycolipid. GDP-L-fucose + G00038 <=> GDP + Type IB glycolipid (R06170, EC 2.4.1.69). Catalysed by galactoside 2-L-fucosyltransferase 1/2: 117365462, 117368079, 117368667, 117368675, 117368676, 117368677, 117368679, 117368716, 117368717.
* Paragloboside => nLc5Cer. UDP-N-acetyl-D-glucosamine + Paragloboside <=> UDP + nLc5Cer (R05975, EC 2.4.1.149). Catalysed by N-acetyllactosaminide beta-1,3-N-acetylglucosaminyltransferase: B3GNT2 (117356777); beta-1,3-N-acetylglucosaminyltransferase 3: 117350860, B3GNT3 (117365631), 117365632, 117365798; beta-1,3-N-acetylglucosaminyltransferase 4: B3GNT4 (117364421).
* nLc5Cer => nLc6Cer. UDP-D-galactose + nLc5Cer <=> UDP + nLc6Cer (R06033, EC 2.4.1.-). Catalysed by beta-1,4-galactosyltransferase 1: B4GALT1; beta-1,4-galactosyltransferase 3: B4GALT3, 117359521; beta-1,4-galactosyltransferase 4: B4GALT4.
* nLc6Cer => nLc7Cer. UDP-N-acetyl-D-glucosamine + nLc6Cer <=> UDP + nLc7Cer (R05974, EC 2.4.1.149). Catalysed by N-acetyllactosaminide beta-1,3-N-acetylglucosaminyltransferase: B3GNT2; beta-1,3-N-acetylglucosaminyltransferase 3: 117350860, B3GNT3, 117365632, 117365798.
* nLc6Cer => VI2Fuc-nLc6. GDP-L-fucose + nLc6Cer <=> GDP + VI2Fuc-nLc6 (R06035, EC 2.4.1.69). Catalysed by galactoside 2-L-fucosyltransferase 1/2: 117365462, 117368079, 117368667, 117368675, 117368676, 117368677, 117368679, 117368716, 117368717.
* VI2Fuc-nLc6 => (Gal)3 (Glc)1 (GlcNAc)2 (LFuc)2 (Cer)1. GDP-L-fucose + VI2Fuc-nLc6 <=> GDP + G00081 (R06076, EC 2.4.1.152, 2.4.1.65). Catalysed by 4-galactosyl-N-acetylglucosaminide 3-alpha-L-fucosyltransferase: FUT9 (117358075); galactoside alpha-1,3-fucosyltransferase 4: FUT4 (117362670); galactoside alpha-1,3-fucosyltransferase 6: 117352259.
* (Gal)3 (Glc)1 (GlcNAc)2 (LFuc)2 (Cer)1 => Trifucosyl Lewis y. GDP-L-fucose + G00081 <=> GDP + Trifucosyl Lewis y (R06227, EC 2.4.1.152, 2.4.1.65, 2.4.1.-). Catalysed by 4-galactosyl-N-acetylglucosaminide 3-alpha-L-fucosyltransferase: FUT9; galactoside alpha-1,3-fucosyltransferase 4: FUT4; galactoside alpha-1,3-fucosyltransferase 6: 117352259.
* VI2Fuc-nLc6 => (Gal)4 (Glc)1 (GlcNAc)2 (LFuc)1 (Cer)1. UDP-D-galactose + VI2Fuc-nLc6 <=> UDP + G00083 (R06190, EC 2.4.1.37). Catalysed by histo-blood group ABO system transferase: 117346320, 117346602, 117346605, 117346607, 117346609, 117367697, GBGT1.
* VI2Fuc-nLc6 => (Gal)3 (GalNAc)1 (Glc)1 (GlcNAc)2 (LFuc)1 (Cer)1. UDP-N-acetyl-D-galactosamine + VI2Fuc-nLc6 <=> UDP + G00072 (R06193, EC 2.4.1.40). Catalysed by histo-blood group ABO system transferase: 117346320, 117346602, 117346605, 117346607, 117346609, 117367697, GBGT1.
* nLc6Cer => VI3NeuAc-nLc6Cer. CMP-N-acetylneuraminate + nLc6Cer <=> CMP + VI3NeuAc-nLc6Cer (R06037, EC 2.4.3.6). Catalysed by N-acetyllactosaminide alpha-2,3-sialyltransferase (sialyltransferase 10): ST3GAL6 (117359043).
* nLc6Cer => V3Fuc-nLc6Cer. GDP-L-fucose + nLc6Cer <=> GDP + V3Fuc-nLc6Cer (R06038, EC 2.4.1.152, 2.4.1.65, 2.4.1.-). Catalysed by 4-galactosyl-N-acetylglucosaminide 3-alpha-L-fucosyltransferase: FUT9; galactoside alpha-1,3-fucosyltransferase 4: FUT4; galactoside alpha-1,3-fucosyltransferase 6: 117352259.
* V3Fuc-nLc6Cer => V3Fuc,III3Fuc-nLc6Cer. GDP-L-fucose + V3Fuc-nLc6Cer <=> GDP + V3Fuc,III3Fuc-nLc6Cer (R06221, EC 2.4.1.152, 2.4.1.65, 2.4.1.-). Catalysed by 4-galactosyl-N-acetylglucosaminide 3-alpha-L-fucosyltransferase: FUT9; galactoside alpha-1,3-fucosyltransferase 4: FUT4; galactoside alpha-1,3-fucosyltransferase 6: 117352259.
* nLc6Cer => (Gal)3 (Glc)1 (GlcNAc)3 (Cer)1. UDP-N-acetyl-D-glucosamine + nLc6Cer <=> UDP + G00077 (R06189, EC 2.4.1.150). Catalysed by N-acetyllactosaminide beta-1,6-N-acetylglucosaminyltransferase: GCNT2 (117355726).
* nLc6Cer => III3Fuc-nLc6Cer. GDP-L-fucose + nLc6Cer <=> GDP + III3Fuc-nLc6Cer (R06230, EC 2.4.1.152, 2.4.1.65, 2.4.1.-). Catalysed by 4-galactosyl-N-acetylglucosaminide 3-alpha-L-fucosyltransferase: FUT9; galactoside alpha-1,3-fucosyltransferase 4: FUT4; galactoside alpha-1,3-fucosyltransferase 6: 117352259.
* IV3Gala-nLc4-Cer => Type II B antigen. GDP-L-fucose + IV3Gala-nLc4-Cer <=> GDP + Type II B antigen (R06027, EC 2.4.1.-). Catalysed by galactoside 2-L-fucosyltransferase 1/2: 117365462, 117368079, 117368667, 117368675, 117368676, 117368677, 117368679, 117368716, 117368717.
* Paragloboside => IV2Fuc-nLc4Cer. GDP-L-fucose + Paragloboside <=> GDP + IV2Fuc-nLc4Cer (R06024, EC 2.4.1.69). Catalysed by galactoside 2-L-fucosyltransferase 1/2: 117365462, 117368079, 117368667, 117368675, 117368676, 117368677, 117368679, 117368716, 117368717.
* IV2Fuc-nLc4Cer => Type II B antigen. UDP-D-galactose + IV2Fuc-nLc4Cer <=> UDP + Type II B antigen (R06029, EC 2.4.1.37). Catalysed by histo-blood group ABO system transferase: 117346320, 117346602, 117346605, 117346607, 117346609, 117367697, GBGT1.
* IV2Fuc-nLc4Cer => III3,IV2Fuc-nLc4Cer. GDP-L-fucose + IV2Fuc-nLc4Cer <=> GDP + III3,IV2Fuc-nLc4Cer (R06095, EC 2.4.1.152, 2.4.1.65, 2.4.1.-). Catalysed by 4-galactosyl-N-acetylglucosaminide 3-alpha-L-fucosyltransferase: FUT9; galactoside alpha-1,3-fucosyltransferase 4: FUT4; galactoside alpha-1,3-fucosyltransferase 6: 117352259.
* IV2Fuc-nLc4Cer => Type II A antigen. UDP-N-acetyl-D-galactosamine + IV2Fuc-nLc4Cer <=> UDP + Type II A antigen (R06187, EC 2.4.1.40). Catalysed by histo-blood group ABO system transferase: 117346320, 117346602, 117346605, 117346607, 117346609, 117367697, GBGT1.
* Paragloboside => III3Fuc-nLc4Cer. GDP-L-fucose + Paragloboside <=> GDP + III3Fuc-nLc4Cer (R06025, EC 2.4.1.152, 2.4.1.65, 2.4.1.-). Catalysed by 4-galactosyl-N-acetylglucosaminide 3-alpha-L-fucosyltransferase: FUT9; galactoside alpha-1,3-fucosyltransferase 4: FUT4; galactoside alpha-1,3-fucosyltransferase 6: 117352259.
* Paragloboside => Sialyl-3-paragloboside. CMP-N-acetylneuraminate + Paragloboside <=> CMP + Sialyl-3-paragloboside (R06026, EC 2.4.3.6). Catalysed by N-acetyllactosaminide alpha-2,3-sialyltransferase (sialyltransferase 10): ST3GAL6.
* Sialyl-3-paragloboside => IV3NeuAc,III3Fuc-nLc4Cer. GDP-L-fucose + Sialyl-3-paragloboside <=> GDP + IV3NeuAc,III3Fuc-nLc4Cer (R06075, EC 2.4.1.65, 2.4.1.-). Catalysed by galactoside alpha-1,3-fucosyltransferase 4: FUT4; galactoside alpha-1,3-fucosyltransferase 6: 117352259; galactoside alpha-1,3-fucosyltransferase 7: FUT7 (117368543).
* Sialyl-3-paragloboside => IV4GalNAcb-SPG ganglioside. Sialyl-3-paragloboside + UDP-N-acetyl-D-galactosamine <=> IV4GalNAcb-SPG ganglioside + UDP (R13169, EC 2.4.1.165). Catalysed by beta-1,4-N-acetylgalactosaminyltransferase 2: B4GALNT2 (117347101).
* Paragloboside => IV4Gala-nLc4-Cer. UDP-D-galactose + Paragloboside <=> UDP + IV4Gala-nLc4-Cer (R11375, EC 2.4.1.228). Catalysed by lactosylceramide 4-alpha-galactosyltransferase: A4GALT (117363262).
* Paragloboside => PX2. UDP-N-acetyl-D-galactosamine + Paragloboside <=> UDP + PX2 (R11378, EC 2.4.1.79). Catalysed by galactosylgalactosylglucosylceramide beta-D-acetylgalactosaminyltransferase: 117366587, 117366589, 117367012.
* Gal-TypeIIA glycolipid => Type IIIH glycolipid. GDP-L-fucose + Gal-TypeIIA glycolipid <=> GDP + Type IIIH glycolipid (R06031, EC 2.4.1.69). Catalysed by galactoside 2-L-fucosyltransferase 1/2: 117365462, 117368079, 117368667, 117368675, 117368676, 117368677, 117368679, 117368716, 117368717.
* Type IIIH glycolipid => Type IIIA glycolipid. UDP-N-acetyl-D-galactosamine + Type IIIH glycolipid <=> UDP + Type IIIA glycolipid (R06197, EC 2.4.1.40). Catalysed by histo-blood group ABO system transferase: 117346320, 117346602, 117346605, 117346607, 117346609, 117367697, GBGT1.
* nLc8Cer => (Gal)4 (Glc)1 (GlcNAc)3 (LFuc)1 (Cer)1. GDP-L-fucose + nLc8Cer <=> GDP + G00084 (R06039, EC 2.4.1.152, 2.4.1.65, 2.4.1.-). Catalysed by 4-galactosyl-N-acetylglucosaminide 3-alpha-L-fucosyltransferase: FUT9; galactoside alpha-1,3-fucosyltransferase 4: FUT4; galactoside alpha-1,3-fucosyltransferase 6: 117352259.
* (Gal)4 (Glc)1 (GlcNAc)3 (LFuc)1 (Cer)1 => (Gal)4 (Glc)1 (GlcNAc)3 (LFuc)2 (Cer)1. GDP-L-fucose + G00084 <=> GDP + G00085 (R06222, EC 2.4.1.152, 2.4.1.65, 2.4.1.-). Catalysed by 4-galactosyl-N-acetylglucosaminide 3-alpha-L-fucosyltransferase: FUT9; galactoside alpha-1,3-fucosyltransferase 4: FUT4; galactoside alpha-1,3-fucosyltransferase 6: 117352259.
* (Gal)4 (Glc)1 (GlcNAc)3 (LFuc)2 (Cer)1 => (Gal)4 (Glc)1 (GlcNAc)3 (LFuc)3 (Cer)1. GDP-L-fucose + G00085 <=> GDP + G00086 (R06224, EC 2.4.1.152, 2.4.1.65, 2.4.1.-). Catalysed by 4-galactosyl-N-acetylglucosaminide 3-alpha-L-fucosyltransferase: FUT9; galactoside alpha-1,3-fucosyltransferase 4: FUT4; galactoside alpha-1,3-fucosyltransferase 6: 117352259.
* (Gal)4 (GalNAc)1 (Glc)1 (GlcNAc)2 (LFuc)1 (Cer)1 => (Gal)4 (GalNAc)1 (Glc)1 (GlcNAc)2 (LFuc)2 (Cer)1. GDP-L-fucose + G00073 <=> GDP + G00074 (R06041, EC 2.4.1.69). Catalysed by galactoside 2-L-fucosyltransferase 1/2: 117365462, 117368079, 117368667, 117368675, 117368676, 117368677, 117368679, 117368716, 117368717.
* (Gal)4 (GalNAc)1 (Glc)1 (GlcNAc)2 (LFuc)2 (Cer)1 => Type IIIAb. UDP-N-acetyl-D-galactosamine + G00074 <=> UDP + Type IIIAb (R06191, EC 2.4.1.40). Catalysed by histo-blood group ABO system transferase: 117346320, 117346602, 117346605, 117346607, 117346609, 117367697, GBGT1.
* GDP-L-fucose + iso-nLc8Cer <=> GDP + Monofucosyllactoisooctaosylceramide (R06085, EC 2.4.1.69). Catalysed by galactoside 2-L-fucosyltransferase 1/2: 117365462, 117368079, 117368667, 117368675, 117368676, 117368677, 117368679, 117368716, 117368717.
* GDP-L-fucose + Monofucosyllactoisooctaosylceramide <=> GDP + G00079 (R06086, EC 2.4.1.69). Catalysed by galactoside 2-L-fucosyltransferase 1/2: 117365462, 117368079, 117368667, 117368675, 117368676, 117368677, 117368679, 117368716, 117368717.
* GDP-L-fucose + iso-nLc8Cer <=> GDP + Monofucosyllactoisooctaosylceramide (R06089, EC 2.4.1.69). Catalysed by galactoside 2-L-fucosyltransferase 1/2: 117365462, 117368079, 117368667, 117368675, 117368676, 117368677, 117368679, 117368716, 117368717.
* GDP-L-fucose + Monofucosyllactoisooctaosylceramide <=> GDP + G00079 (R06090, EC 2.4.1.69). Catalysed by galactoside 2-L-fucosyltransferase 1/2: 117365462, 117368079, 117368667, 117368675, 117368676, 117368677, 117368679, 117368716, 117368717.

[Modules complete in this genome]
* Glycosphingolipid biosynthesis, lacto-series, LacCer => Lc4Cer (M00070)
* Glycosphingolipid biosynthesis, neolacto-series, LacCer => nLc4Cer (M00071)
